Organism: Caldibacillus debilis GB1. Proteins placed by automatic annotation (unreviewed entries).

Sub-pathway: phosphatidylglycerol from CDP-diacylglycerol
Step 1 of 2: CDP-diacylglycerol--glycerol-3-phosphate 1-phosphatidyltransferase (EC 2.7.8.5). Genes: Cdeb_02044 (A0A420VBL3), Cdeb_01079 (A0A420VG57)
  a CDP-1,2-diacyl-sn-glycerol + sn-glycerol 3-phosphate = a 1,2-diacyl-sn-glycero-3-phospho-(1'-sn-glycero-3'-phosphate) + CMP + H(+) [RHEA:12593]

Pathway: phosphatidylglycerol biosynthesis (phospholipid metabolism) in Caldibacillus debilis GB1.
